Organism: Plasmodiophora brassicae. Proteins placed by automatic annotation (unreviewed entries).

Sub-pathway: UMP from uridine
Step 1 of 1: uridine/cytidine kinase (EC 2.7.1.48). Genes: PBRA_003249 (A0A0G4J8R8)
  cytidine + ATP = CMP + ADP + H(+) [RHEA:24674]
  uridine + ATP = UMP + ADP + H(+) [RHEA:16825]

Pathway: UMP biosynthesis via salvage pathway (pyrimidine metabolism) in Plasmodiophora brassicae.
